Menaquinone biosynthesis in Vibrio sinensis

Class: Quinol/quinone metabolism. Proteins placed by automatic annotation (unreviewed entries).

Sub-pathway: menaquinol from 1,4-dihydroxy-2-naphthoate
Step 1 of 2: 1,4-dihydroxy-2-naphthoate polyprenyltransferase (EC 2.5.1.74). Genes: menA (DZ860_21405, A0A3A6QH09)
  an all-trans-polyprenyl diphosphate + 1,4-dihydroxy-2-naphthoate + H(+) = a 2-demethylmenaquinol + CO2 + diphosphate [RHEA:26478]
Step 2 of 2: demethylmenaquinone methyltransferase (EC 2.1.1.163); 2-methoxy-6-polyprenyl-1,4-benzoquinol methylase (EC 2.1.1.201). Genes: ubiE (DZ860_16465, A0A3A6QNP4)
  a 2-demethylmenaquinol + S-adenosyl-L-methionine = a menaquinol + S-adenosyl-L-homocysteine + H(+) [RHEA:42640]
  a 2-methoxy-6-(all-trans-polyprenyl)benzene-1,4-diol + S-adenosyl-L-methionine = a 5-methoxy-2-methyl-3-(all-trans-polyprenyl)benzene-1,4-diol + S-adenosyl-L-homocysteine + H(+) [RHEA:28286]

Not placed at a step:
Member: o-succinylbenzoate synthase (EC 4.2.1.113). Genes: menC (DZ860_09235, A0A3A6QSJ0)
  (1R,6R)-6-hydroxy-2-succinyl-cyclohexa-2,4-diene-1-carboxylate = 2-succinylbenzoate + H2O [RHEA:10196]
Member: isochorismate synthase (EC 5.4.4.2). Genes: menF (DZ860_09255, A0A3A6R6C8)
  chorismate = isochorismate [RHEA:18985]
Member: 2-succinyl-5-enolpyruvyl-6-hydroxy-3-cyclohexene-1-carboxylic-acid synthase (EC 2.2.1.9). Genes: menD (DZ860_09250, A0A3A6QGJ2)
  isochorismate + 2-oxoglutarate + H(+) = 5-enolpyruvoyl-6-hydroxy-2-succinyl-cyclohex-3-ene-1-carboxylate + CO2 [RHEA:25593]
Member: 2-succinyl-6-hydroxy-2,4-cyclohexadiene-1-carboxylate synthase (EC 4.2.99.20). Genes: menH (DZ860_09245, A0A3A6QUG7)
  5-enolpyruvoyl-6-hydroxy-2-succinyl-cyclohex-3-ene-1-carboxylate = (1R,6R)-6-hydroxy-2-succinyl-cyclohexa-2,4-diene-1-carboxylate + pyruvate [RHEA:25597]
Member: 1,4-dihydroxy-2-naphthoyl-CoA synthase (EC 4.1.3.36). Genes: menB (DZ860_09240, A0A3A6QLC2)
  2-succinylbenzoyl-CoA + H(+) = 1,4-dihydroxy-2-naphthoyl-CoA + H2O [RHEA:26562]
